Organism: Krasilnikoviella flava. Proteins placed by automatic annotation (unreviewed entries).

Other members. Genes: SAMN04324258_2936 (A0A1T5L5F6), SAMN04324258_3902 (A0A1T5LUD2)

Pathway: phospholipid metabolism (lipid metabolism) in Krasilnikoviella flava.
